Lysine biosynthesis - Serinicoccus hydrothermalis
KEGG pathway serj00300
Organism: Serinicoccus hydrothermalis (Prokaryotes > Bacteria > Actinomycetota > Serinicoccus)
Derived from the reference map by orthology, which does not show that the pathway is active here.
Class: Metabolism > Amino acid metabolism

Lysine biosynthesis, succinyl-DAP pathway, aspartate => lysine (module M00016, partly present)
1. L-Aspartate => 4-Phospho-L-aspartate. ATP + L-Aspartate <=> ADP + 4-Phospho-L-aspartate (R00480, EC 2.7.2.4). Catalysed by aspartate kinase: SGUI_3155.
2. 4-Phospho-L-aspartate => L-Aspartate 4-semialdehyde. L-Aspartate 4-semialdehyde + Orthophosphate + NADP+ <=> 4-Phospho-L-aspartate + NADPH + H+ (R02291, EC 1.2.1.11). Catalysed by aspartate-semialdehyde dehydrogenase: SGUI_3154.
3. L-Aspartate 4-semialdehyde => (2S,4S)-4-Hydroxy-2,3,4,5-tetrahydrodipicolinate. L-Aspartate 4-semialdehyde + Pyruvate <=> (2S,4S)-4-Hydroxy-2,3,4,5-tetrahydrodipicolinate + H2O (R10147, EC 4.3.3.7). Catalysed by 4-hydroxy-tetrahydrodipicolinate synthase: SGUI_2377.
4. (2S,4S)-4-Hydroxy-2,3,4,5-tetrahydrodipicolinate => 2,3,4,5-Tetrahydrodipicolinate. 2,3,4,5-Tetrahydrodipicolinate + NAD+ + H2O <=> (2S,4S)-4-Hydroxy-2,3,4,5-tetrahydrodipicolinate + NADH + H+ (R04198, EC 1.17.1.8). Catalysed by 4-hydroxy-tetrahydrodipicolinate reductase: SGUI_2378. Alternatively: 2,3,4,5-Tetrahydrodipicolinate + NADP+ + H2O <=> (2S,4S)-4-Hydroxy-2,3,4,5-tetrahydrodipicolinate + NADPH + H+ (R04199, EC 1.17.1.8). Catalysed by 4-hydroxy-tetrahydrodipicolinate reductase: SGUI_2378.
5. 2,3,4,5-Tetrahydrodipicolinate => N-Succinyl-2-L-amino-6-oxoheptanedioate. Succinyl-CoA + 2,3,4,5-Tetrahydrodipicolinate + H2O <=> CoA + N-Succinyl-2-L-amino-6-oxoheptanedioate (R04365, EC 2.3.1.117). Catalysed by 2,3,4,5-tetrahydropyridine-2,6-dicarboxylate N-succinyltransferase: SGUI_2376.
6. N-Succinyl-2-L-amino-6-oxoheptanedioate <=> N-Succinyl-LL-2,6-diaminoheptanedioate. N-Succinyl-LL-2,6-diaminoheptanedioate + 2-Oxoglutarate <=> N-Succinyl-2-L-amino-6-oxoheptanedioate + L-Glutamate (R04475, EC 2.6.1.17). Catalysed by N-succinyldiaminopimelate aminotransferase: SGUI_3288.
7. N-Succinyl-LL-2,6-diaminoheptanedioate => LL-2,6-Diaminoheptanedioate. Reaction R02734. No gene is listed for this step.
8. LL-2,6-Diaminoheptanedioate <=> meso-2,6-Diaminoheptanedioate. Reaction R02735. No gene is listed for this step.
9. meso-2,6-Diaminoheptanedioate => L-Lysine. meso-2,6-Diaminoheptanedioate <=> L-Lysine + CO2 (R00451, EC 4.1.1.20). Catalysed by diaminopimelate decarboxylase: SGUI_2374.

Further reactions
- 2-Oxoadipate <=> L-2-Aminoadipate. L-2-Aminoadipate + 2-Oxoglutarate <=> 2-Oxoadipate + L-Glutamate (R01939, EC 2.6.1.39). Catalysed by 2-aminoadipate transaminase: SGUI_0403.
- N6-(L-1,3-Dicarboxypropyl)-L-lysine <=> L-Lysine. N6-(L-1,3-Dicarboxypropyl)-L-lysine + NAD+ + H2O <=> L-Lysine + 2-Oxoglutarate + NADH + H+ (R00715, EC 1.5.1.7). Catalysed by saccharopine dehydrogenase (NAD+, L-lysine forming): SGUI_2172.
- meso-2,6-Diaminoheptanedioate => UDP-N-acetylmuramoyl-L-alanyl-gamma-D-glutamyl-meso-2,6-diaminopimelate. ATP + UDP-N-acetylmuramoyl-L-alanyl-D-glutamate + meso-2,6-Diaminoheptanedioate <=> ADP + Orthophosphate + UDP-N-acetylmuramoyl-L-alanyl-gamma-D-glutamyl-meso-2,6-diaminopimelate (R02788, EC 6.3.2.13). Catalysed by UDP-N-acetylmuramoyl-L-alanyl-D-glutamate--2,6-diaminopimelate ligase: SGUI_1681.
- UDP-N-acetylmuramoyl-L-alanyl-gamma-D-glutamyl-meso-2,6-diaminopimelate => UDP-N-acetylmuramoyl-L-alanyl-D-glutamyl-6-carboxy-L-lysyl-D-alanyl-D-alanine. ATP + UDP-N-acetylmuramoyl-L-alanyl-gamma-D-glutamyl-meso-2,6-diaminopimelate + D-Alanyl-D-alanine <=> ADP + Orthophosphate + UDP-N-acetylmuramoyl-L-alanyl-D-glutamyl-6-carboxy-L-lysyl-D-alanyl-D-alanine (R04617, EC 6.3.2.10). Catalysed by UDP-N-acetylmuramoyl-tripeptide--D-alanyl-D-alanine ligase: SGUI_0882.
- L-Homoserine <=> L-Aspartate 4-semialdehyde. L-Homoserine + NAD+ <=> L-Aspartate 4-semialdehyde + NADH + H+ (R01773, EC 1.1.1.3). Catalysed by homoserine dehydrogenase: SGUI_1265.
- L-Homoserine <=> L-Aspartate 4-semialdehyde. L-Homoserine + NADP+ <=> L-Aspartate 4-semialdehyde + NADPH + H+ (R01775, EC 1.1.1.3). Catalysed by homoserine dehydrogenase: SGUI_1265.
